Organism: Magnetospirillum fulvum. Proteins placed by automatic annotation (unreviewed entries).

Sub-pathway: UDP-N-acetyl-alpha-D-glucosamine from N-acetyl-alpha-D-glucosamine 1-phosphate
Step 1 of 1: UDP-N-acetylglucosamine diphosphorylase (EC 2.7.7.23); glucosamine-1-phosphate N-acetyltransferase (EC 2.3.1.157). Genes: glmU (SAMN04244559_01074, A0A1H6H7G0)
  N-acetyl-alpha-D-glucosamine 1-phosphate + UTP + H(+) = UDP-N-acetyl-alpha-D-glucosamine + diphosphate [RHEA:13509]
  alpha-D-glucosamine 1-phosphate + acetyl-CoA = N-acetyl-alpha-D-glucosamine 1-phosphate + CoA + H(+) [RHEA:13725]

Pathway: UDP-N-acetyl-alpha-D-glucosamine biosynthesis (nucleotide-sugar biosynthesis) in Magnetospirillum fulvum.
